A KEGG organism pathway
Organism: Bifidobacterium breve ACS-071-V-Sch8b (Prokaryotes > Bacteria > Actinomycetota > Bifidobacterium)
The steps and any description are KEGG's general ones. This genome's genes are matched to them by orthology.

[Reactions]
- Phenylpyruvate <=> L-Phenylalanine. L-Phenylalanine + 2-Oxoglutarate <=> Phenylpyruvate + L-Glutamate (R00694, EC 2.6.1.1, 2.6.1.9). Catalysed by aspartate aminotransferase: HMPREF9228_1810; histidinol-phosphate aminotransferase: hisC (HMPREF9228_0584); aspartate aminotransferase: HMPREF9228_0875.

This pathway is Phenylalanine metabolism - Bifidobacterium breve ACS-071-V-Sch8b.
KEGG pathway bbv00360
Class: Metabolism > Amino acid metabolism
